MapMan bin: Cell cycle organisation > organelle division > plastid division > FtsZ ring placement > assembly factor (MinD)
Species: Coffea canephora
Database: MapMan bin assignment (PLAZA 5.0)
Identifier: 13.6.1.2.1
Parent bin: Cell cycle organisation > organelle division > plastid division > FtsZ ring placement

Genes assigned to this bin (2):
- Cc02_g02400
- Cc04_g12430
